Organism: Rattus norvegicus (translated from human by orthology)
Evidence: text mining, prediction, high-throughput screens or automatic expansion of pathway diagrams; not curated as such by hand

Text-mined or predicted regulation:
- Mafb (Transcription factor MafB) induces transcription of [this gene product] [ExTRI; PMID 22753472]
- Transcription factors without a cited paper, each regulates transcription of [this gene product]: E2f4, Egr1, Ets1, Fos, Foxa1, Gata2, Gata3, Hnf4a, Tal1 [PAZAR, DoRothEA confidence D]; Hmbox1 [ReMap, DoRothEA confidence D]; Zfp263 [ENCODE-proximal, PAZAR, DoRothEA confidence D]

Target: Trdmt1
Identifier: Q4G073
Protein name: tRNA (cytosine(38)-C(5))-methyltransferase